Chromatin organisation > DNA methylation > ROS1-mediated DNA demethylation > methylcytosine-specific DNA glycosylase (ROS1)
Pisum sativum, MapMan bin assignment (PLAZA 5.0)

Identifier: 12.5.3.1
Parent bin: Chromatin organisation > DNA methylation > ROS1-mediated DNA demethylation

Genes assigned to this bin (4):
Psat5g254920, Psat6g079040, Psat6g177080, Psat3g035920
